Spermidine biosynthesis in Gluconacetobacter tumulicola

Class: Amine and polyamine biosynthesis. Proteins placed by automatic annotation (unreviewed entries).

Sub-pathway: spermidine from putrescine
Step 1 of 1: spermidine synthase (EC 2.5.1.16). Genes: speE (HLH29_06765, A0A7W4JCW2)
  S-adenosyl 3-(methylsulfanyl)propylamine + putrescine = S-methyl-5'-thioadenosine + spermidine + H(+) [RHEA:12721]
